Pathway: Inositol phosphate metabolism - Cryptotermes secundus (drywood termite)
KEGG pathway csec00562
Organism: Cryptotermes secundus (drywood termite) (Eukaryotes > Animals > Insects > other Insecta)
The steps and any description are KEGG's general ones. This genome's genes are matched to them by orthology.
Class: Metabolism > Carbohydrate metabolism

Inositol phosphate metabolism, PI=> PIP2 => Ins(1,4,5)P3 => Ins(1,3,4,5)P4 (module M00130, complete in this genome)
Step 1: 1-Phosphatidyl-D-myo-inositol => 1-Phosphatidyl-1D-myo-inositol 4-phosphate. ATP + 1-Phosphatidyl-D-myo-inositol <=> ADP + 1-Phosphatidyl-1D-myo-inositol 4-phosphate (R03361, EC 2.7.1.67). Catalysed by phosphatidylinositol 4-kinase A: Pi4KIIIalpha (111864351); phosphatidylinositol 4-kinase type 2: Pi4KIIalpha (111866714); phosphatidylinositol 4-kinase B: fwd (111874380).
Step 2: 1-Phosphatidyl-1D-myo-inositol 4-phosphate => 1-Phosphatidyl-D-myo-inositol 4,5-bisphosphate. ATP + 1-Phosphatidyl-1D-myo-inositol 4-phosphate <=> ADP + 1-Phosphatidyl-D-myo-inositol 4,5-bisphosphate (R03469, EC 2.7.1.68). Catalysed by 1-phosphatidylinositol-4-phosphate 5-kinase: 111869729.
Step 3: 1-Phosphatidyl-D-myo-inositol 4,5-bisphosphate => D-myo-Inositol 1,4,5-trisphosphate. 1-Phosphatidyl-D-myo-inositol 4,5-bisphosphate + H2O <=> D-myo-Inositol 1,4,5-trisphosphate + 1,2-Diacyl-sn-glycerol (R03435, EC 3.1.4.11). Catalysed by phosphatidylinositol phospholipase C, gamma-1: sl (111866231); phosphatidylinositol phospholipase C, delta: 111863970; phosphatidylinositol phospholipase C, beta: norpA (111862257), Plc21C (111869182); phosphatidylinositol phospholipase C, epsilon: 111863042.
Step 4: D-myo-Inositol 1,4,5-trisphosphate => 1D-myo-Inositol 1,3,4,5-tetrakisphosphate. ATP + D-myo-Inositol 1,4,5-trisphosphate <=> ADP + 1D-myo-Inositol 1,3,4,5-tetrakisphosphate (R03433, EC 2.7.1.127). Catalysed by 1D-myo-inositol-triphosphate 3-kinase: IP3K1 (111864674), 111869848.

Inositol phosphate metabolism, Ins(1,3,4)P3 => phytate (module M00132, complete in this genome)
Step 1: 1D-myo-Inositol 1,3,4-trisphosphate => 1D-myo-Inositol 1,3,4,6-tetrakisphosphate. ATP + 1D-myo-Inositol 1,3,4-trisphosphate <=> ADP + 1D-myo-Inositol 1,3,4,6-tetrakisphosphate (R03429, EC 2.7.1.159). Catalysed by inositol-1,3,4-trisphosphate 5/6-kinase / inositol-tetrakisphosphate 1-kinase: 111872081, 111874476.
Step 2: 1D-myo-Inositol 1,3,4,6-tetrakisphosphate => 1D-myo-Inositol 1,3,4,5,6-pentakisphosphate. ATP + 1D-myo-Inositol 1,3,4,6-tetrakisphosphate <=> ADP + 1D-myo-Inositol 1,3,4,5,6-pentakisphosphate (R03478, EC 2.7.1.140). Catalysed by inositol-polyphosphate multikinase: Ipk2 (111869034).
Step 3: 1D-myo-Inositol 1,3,4,5,6-pentakisphosphate => Phytic acid. Phytic acid + ADP <=> 1D-myo-Inositol 1,3,4,5,6-pentakisphosphate + ATP (R05202, EC 2.7.1.158). Catalysed by inositol-pentakisphosphate 2-kinase: Ipk1 (111862308).

Inositol phosphate metabolism, Ins(1,3,4,5)P4 => Ins(1,3,4)P3 => myo-inositol (module M00131, partly present)
Step 1: 1D-myo-Inositol 1,3,4,5-tetrakisphosphate => 1D-myo-Inositol 1,3,4-trisphosphate. 1D-myo-Inositol 1,3,4,5-tetrakisphosphate + H2O <=> 1D-myo-Inositol 1,3,4-trisphosphate + Orthophosphate (R03430, EC 3.1.3.56). Catalysed by inositol polyphosphate 5-phosphatase INPP5J/K: 111865258.
Step 2: 1D-myo-Inositol 1,3,4-trisphosphate => D-myo-Inositol 3,4-bisphosphate. 1D-myo-Inositol 1,3,4-trisphosphate + H2O <=> D-myo-Inositol 3,4-bisphosphate + Orthophosphate (R03427, EC 3.1.3.57). Catalysed by inositol polyphosphate 1-phosphatase: Ipp (111864479).
Step 3: D-myo-Inositol 3,4-bisphosphate => 1D-myo-Inositol 3-phosphate. Reaction R04372. No gene is listed for this step.
Step 4: 1D-myo-Inositol 3-phosphate => myo-Inositol. 1D-myo-Inositol 3-phosphate + H2O <=> myo-Inositol + Orthophosphate (R01187, EC 3.1.3.25). Catalysed by myo-inositol-1(or 4)-monophosphatase: 111864197.

Further reactions
  1-Phosphatidyl-D-myo-inositol => Inositol 1-phosphate. 1-Phosphatidyl-D-myo-inositol + H2O <=> Inositol 1-phosphate + 1,2-Diacyl-sn-glycerol (R03332, EC 3.1.4.11). Catalysed by phosphatidylinositol phospholipase C, gamma-1: sl; phosphatidylinositol phospholipase C, delta: 111863970; phosphatidylinositol phospholipase C, beta: norpA, Plc21C; phosphatidylinositol phospholipase C, epsilon: 111863042.
  Inositol 1-phosphate => myo-Inositol. Inositol 1-phosphate + H2O <=> myo-Inositol + Orthophosphate (R01185, EC 3.1.3.25). Catalysed by myo-inositol-1(or 4)-monophosphatase: 111864197.
  myo-Inositol <=> 2,4,6/3,5-Pentahydroxycyclohexanone. myo-Inositol + NAD+ <=> 2,4,6/3,5-Pentahydroxycyclohexanone + NADH + H+ (R01183, EC 1.1.1.18). Catalysed by myo-inositol 2-dehydrogenase / D-chiro-inositol 1-dehydrogenase: 111866930.
  3-Oxopropanoate => Acetyl-CoA. 3-Oxopropanoate + CoA + NAD+ <=> Acetyl-CoA + CO2 + NADH + H+ (R00705, EC 1.2.1.18, 1.2.1.27). Catalysed by malonate-semialdehyde dehydrogenase (acetylating) / methylmalonate-semialdehyde dehydrogenase: 111874199.
  3-Oxopropanoate => Acetyl-CoA. 3-Oxopropanoate + CoA + NADP+ <=> Acetyl-CoA + CO2 + NADPH + H+ (R00706, EC 1.2.1.18). Catalysed by malonate-semialdehyde dehydrogenase (acetylating) / methylmalonate-semialdehyde dehydrogenase: 111874199.
  Glycerone phosphate => D-Glyceraldehyde 3-phosphate. D-Glyceraldehyde 3-phosphate <=> Glycerone phosphate (R01015, EC 5.3.1.1). Catalysed by triosephosphate isomerase (TIM): Tpi (111866942).
  myo-Inositol => D-Glucuronate. myo-Inositol + Oxygen <=> D-Glucuronate + H2O (R01184, EC 1.13.99.1). Catalysed by inositol oxygenase: 111868741.
  myo-Inositol => 1-Phosphatidyl-D-myo-inositol. CDP-diacylglycerol + myo-Inositol <=> CMP + 1-Phosphatidyl-D-myo-inositol (R01802, EC 2.7.8.11). Catalysed by CDP-diacylglycerol--inositol 3-phosphatidyltransferase: Pis (111869357).
  1-Phosphatidyl-D-myo-inositol => 1-Phosphatidyl-1D-myo-inositol 3-phosphate. ATP + 1-Phosphatidyl-D-myo-inositol <=> ADP + 1-Phosphatidyl-1D-myo-inositol 3-phosphate (R03362, EC 2.7.1.137, 2.7.1.154). Catalysed by phosphatidylinositol 3-kinase: Pi3K59F (111871322); phosphatidylinositol-4-phosphate 3-kinase: Pi3K68D (111863236).
  1-Phosphatidyl-1D-myo-inositol 3-phosphate => 1-Phosphatidyl-D-myo-inositol. 1-Phosphatidyl-1D-myo-inositol 3-phosphate + H2O <=> 1-Phosphatidyl-D-myo-inositol + Orthophosphate (R03363, EC 3.1.3.67). Catalysed by phosphatidylinositol-3,4,5-trisphosphate 3-phosphatase and dual-specificity protein phosphatase PTEN: Pten (111871175).
  Phosphatidylinositol-3,4,5-trisphosphate => 1-Phosphatidyl-D-myo-inositol 4,5-bisphosphate. Phosphatidylinositol-3,4,5-trisphosphate + H2O <=> 1-Phosphatidyl-D-myo-inositol 4,5-bisphosphate + Orthophosphate (R04513, EC 3.1.3.67). Catalysed by phosphatidylinositol-3,4,5-trisphosphate 3-phosphatase and dual-specificity protein phosphatase PTEN: Pten.
  1-Phosphatidyl-D-myo-inositol 4,5-bisphosphate => 1-Phosphatidyl-1D-myo-inositol 4-phosphate. 1-Phosphatidyl-D-myo-inositol 4,5-bisphosphate + H2O <=> 1-Phosphatidyl-1D-myo-inositol 4-phosphate + Orthophosphate (R04404, EC 3.1.3.36). Catalysed by inositol polyphosphate 5-phosphatase INPP5B/F: Ocrl (111866438); inositol polyphosphate 5-phosphatase INPP5E: INPP5E (111873140); synaptojanin: Synj (111869754).
  1-Phosphatidyl-1D-myo-inositol 4-phosphate => 1-Phosphatidyl-1D-myo-inositol 3,4-bisphosphate. ATP + 1-Phosphatidyl-1D-myo-inositol 4-phosphate <=> ADP + 1-Phosphatidyl-1D-myo-inositol 3,4-bisphosphate (R05795, EC 2.7.1.154). Catalysed by phosphatidylinositol-4-phosphate 3-kinase: Pi3K68D.
  1-Phosphatidyl-1D-myo-inositol 3-phosphate => 1-Phosphatidyl-1D-myo-inositol 3,5-bisphosphate. ATP + 1-Phosphatidyl-1D-myo-inositol 3-phosphate <=> ADP + 1-Phosphatidyl-1D-myo-inositol 3,5-bisphosphate (R05802, EC 2.7.1.150). Catalysed by 1-phosphatidylinositol-3-phosphate 5-kinase: fab1 (111870168).
  1-Phosphatidyl-1D-myo-inositol 3,5-bisphosphate => 1-Phosphatidyl-1D-myo-inositol 5-phosphate. 1-Phosphatidyl-1D-myo-inositol 3,5-bisphosphate + H2O <=> 1-Phosphatidyl-1D-myo-inositol 5-phosphate + Orthophosphate (R10928, EC 3.1.3.95). Catalysed by myotubularin-related protein 1/2: mtm (111870478); myotubularin-related protein 3/4: 111862817; myotubularin-related protein 6/7/8: Mtmr6 (111869548); myotubularin-related protein 14: EDTP (111864109).
  1-Phosphatidyl-1D-myo-inositol 5-phosphate => 1-Phosphatidyl-D-myo-inositol 4,5-bisphosphate. ATP + 1-Phosphatidyl-1D-myo-inositol 5-phosphate <=> ADP + 1-Phosphatidyl-D-myo-inositol 4,5-bisphosphate (R05803, EC 2.7.1.149). Catalysed by 1-phosphatidylinositol-5-phosphate 4-kinase: PIP4K (111868204).
  1-Phosphatidyl-D-myo-inositol 4,5-bisphosphate => Phosphatidylinositol-3,4,5-trisphosphate. ATP + 1-Phosphatidyl-D-myo-inositol 4,5-bisphosphate <=> ADP + Phosphatidylinositol-3,4,5-trisphosphate (R04545, EC 2.7.1.153). Catalysed by phosphatidylinositol-4,5-bisphosphate 3-kinase catalytic subunit alpha/beta/delta: Pi3K92E (111873335).
  Phosphatidylinositol-3,4,5-trisphosphate => 1-Phosphatidyl-1D-myo-inositol 3,4-bisphosphate. Phosphatidylinositol-3,4,5-trisphosphate + H2O <=> 1-Phosphatidyl-1D-myo-inositol 3,4-bisphosphate + Orthophosphate (R09827, EC 3.1.3.36). Catalysed by inositol polyphosphate 5-phosphatase INPP5B/F: Ocrl; inositol polyphosphate 5-phosphatase INPP5E: INPP5E; synaptojanin: Synj.
  1-Phosphatidyl-1D-myo-inositol 3,5-bisphosphate => 1-Phosphatidyl-1D-myo-inositol 3-phosphate. 1-Phosphatidyl-1D-myo-inositol 3,5-bisphosphate + H2O <=> 1-Phosphatidyl-1D-myo-inositol 3-phosphate + Orthophosphate (R12124, EC 3.1.3.-). Catalysed by phosphatidylinositol 3,5-bisphosphate 5-phosphatase: FIG4 (111872532).
  1-Phosphatidyl-1D-myo-inositol 4-phosphate => 1-Phosphatidyl-D-myo-inositol. 1-Phosphatidyl-1D-myo-inositol 4-phosphate + H2O <=> 1-Phosphatidyl-D-myo-inositol + Orthophosphate (R11680, EC 3.1.3.-). Catalysed by phosphatidylinositol 4-phosphatase: Sac1 (111867101); phosphatidylinositol 4-phosphatase: sp3 (111870984).
  D-myo-Inositol 1,4,5-trisphosphate => 1D-myo-Inositol 1,4-bisphosphate. D-myo-Inositol 1,4,5-trisphosphate + H2O <=> 1D-myo-Inositol 1,4-bisphosphate + Orthophosphate (R03394, EC 3.1.3.56). Catalysed by inositol polyphosphate 5-phosphatase INPP5J/K: 111865258.
  1D-myo-Inositol 1,4-bisphosphate => myo-Inositol 4-phosphate. 1D-myo-Inositol 1,4-bisphosphate + H2O <=> myo-Inositol 4-phosphate + Orthophosphate (R03393, EC 3.1.3.57). Catalysed by inositol polyphosphate 1-phosphatase: Ipp.
  myo-Inositol 4-phosphate => myo-Inositol. myo-Inositol 4-phosphate + H2O <=> myo-Inositol + Orthophosphate (R01186, EC 3.1.3.25). Catalysed by myo-inositol-1(or 4)-monophosphatase: 111864197.
  D-myo-Inositol 1,4,5-trisphosphate => 1D-myo-Inositol 1,4,5,6-tetrakisphosphate. ATP + D-myo-Inositol 1,4,5-trisphosphate <=> ADP + 1D-myo-Inositol 1,4,5,6-tetrakisphosphate (R05800, EC 2.7.1.151). Catalysed by inositol-polyphosphate multikinase: Ipk2.
  1D-myo-Inositol 1,4,5,6-tetrakisphosphate => 1D-myo-Inositol 1,3,4,5,6-pentakisphosphate. ATP + 1D-myo-Inositol 1,4,5,6-tetrakisphosphate <=> ADP + 1D-myo-Inositol 1,3,4,5,6-pentakisphosphate (R05801, EC 2.7.1.151). Catalysed by inositol-polyphosphate multikinase: Ipk2.
  1D-myo-Inositol 1,3,4,5-tetrakisphosphate => D-myo-Inositol 1,4,5-trisphosphate. 1D-myo-Inositol 1,3,4,5-tetrakisphosphate + H2O <=> D-myo-Inositol 1,4,5-trisphosphate + Orthophosphate (R03434, EC 3.1.3.62). Catalysed by multiple inositol-polyphosphate phosphatase / 2,3-bisphosphoglycerate 3-phosphatase: 111861778, 111861779, 111861780, 111861781, 111871908.
  1D-myo-Inositol 1,3,4-trisphosphate => 1D-myo-Inositol 1,3,4,5-tetrakisphosphate. ATP + 1D-myo-Inositol 1,3,4-trisphosphate <=> ADP + 1D-myo-Inositol 1,3,4,5-tetrakisphosphate (R03428, EC 2.7.1.159). Catalysed by inositol-1,3,4-trisphosphate 5/6-kinase / inositol-tetrakisphosphate 1-kinase: 111872081, 111874476.
  Phytic acid => 1-Diphosinositol pentakisphosphate. ATP + Phytic acid <=> ADP + 1-Diphosinositol pentakisphosphate (R05799, EC 2.7.4.24). Catalysed by inositol-hexakisphosphate/diphosphoinositol-pentakisphosphate 1-kinase: l(1)G0196 (111870405).
  1-Diphosinositol pentakisphosphate => 1D-myo-Inositol 1,5-bis(diphosphate) 2,3,4,6-tetrakisphosphate. ATP + 1-Diphosinositol pentakisphosphate <=> ADP + 1D-myo-Inositol 1,5-bis(diphosphate) 2,3,4,6-tetrakisphosphate (R10548, EC 2.7.4.21). Catalysed by inositol-hexakisphosphate 5-kinase: Ip6k (111861927), 111869096.
  Phytic acid => 5-PP-InsP5. ATP + Phytic acid <=> ADP + 5-PP-InsP5 (R09087, EC 2.7.4.21). Catalysed by inositol-hexakisphosphate 5-kinase: Ip6k, 111869096.
  5-PP-InsP5 => 1D-myo-Inositol 1,5-bis(diphosphate) 2,3,4,6-tetrakisphosphate. ATP + 5-PP-InsP5 <=> ADP + 1D-myo-Inositol 1,5-bis(diphosphate) 2,3,4,6-tetrakisphosphate (R08964, EC 2.7.4.24). Catalysed by inositol-hexakisphosphate/diphosphoinositol-pentakisphosphate 1-kinase: l(1)G0196.
  1D-myo-Inositol 3,4,5,6-tetrakisphosphate <=> 1D-myo-Inositol 1,3,4,5,6-pentakisphosphate. ATP + 1D-myo-Inositol 3,4,5,6-tetrakisphosphate <=> ADP + 1D-myo-Inositol 1,3,4,5,6-pentakisphosphate (R03479, EC 2.7.1.134). Catalysed by inositol-1,3,4-trisphosphate 5/6-kinase / inositol-tetrakisphosphate 1-kinase: 111872081, 111874476.
  D-Glucose 6-phosphate <=> 1D-myo-Inositol 3-phosphate (R07324, EC 5.5.1.4). Catalysed by myo-inositol-1-phosphate synthase: Inos (111874937).
  1D-chiro-Inositol <=> 1-Keto-D-chiro-inositol. 1D-chiro-Inositol + NAD+ <=> 1-Keto-D-chiro-inositol + NADH + H+ (R09951, EC 1.1.1.369). Catalysed by myo-inositol 2-dehydrogenase / D-chiro-inositol 1-dehydrogenase: 111866930.

Modules complete in this genome
  Inositol phosphate metabolism, PI=> PIP2 => Ins(1,4,5)P3 => Ins(1,3,4,5)P4 (M00130)
  Inositol phosphate metabolism, Ins(1,3,4)P3 => phytate (M00132)
